Oxidative phosphorylation in Aliidiomarina soli

Class: Energy metabolism. Proteins placed by automatic annotation (unreviewed entries).

Member: cytochrome-c oxidase (EC 7.1.1.9). Genes: ctaD (CWE14_08435, A0A432WHG5), ctaD (CWE14_05570, A0A432WJA8), ccoN (CWE14_02920, A0A432WMB5)
  4 Fe(II)-[cytochrome c] + O2 + 8 H(+)(in) = 4 Fe(III)-[cytochrome c] + 2 H2O + 4 H(+)(out) [RHEA:11436]
Other members. Genes: ccoP (CWE14_02935, A0A432WME3)
